A KEGG organism pathway
Organism: Aeromonas encheleia (Prokaryotes > Bacteria > other Gammaproteobacteria > Aeromonas)
Projected from a reference pathway through KEGG orthologs, so not all of it need apply to this organism.

Reaction sequence 1
1) L-Aspartate => 4-Phospho-L-aspartate. ATP + L-Aspartate <=> ADP + 4-Phospho-L-aspartate (R00480, EC 2.7.2.4). Catalysed by aspartate kinase: lysC_1 (NCTC12917_00518), lysC_2 (NCTC12917_01646); bifunctional aspartokinase / homoserine dehydrogenase 1: thrA (NCTC12917_03025); bifunctional aspartokinase / homoserine dehydrogenase 2: metL (NCTC12917_03646).
2) 4-Phospho-L-aspartate => L-Aspartate 4-semialdehyde. L-Aspartate 4-semialdehyde + Orthophosphate + NADP+ <=> 4-Phospho-L-aspartate + NADPH + H+ (R02291, EC 1.2.1.11). Catalysed by aspartate-semialdehyde dehydrogenase: asd-1 (NCTC12917_01835), asd2 (NCTC12917_02511).
3) L-Aspartate 4-semialdehyde <=> L-Homoserine. L-Homoserine + NAD+ <=> L-Aspartate 4-semialdehyde + NADH + H+ (R01773, EC 1.1.1.3). Catalysed by bifunctional aspartokinase / homoserine dehydrogenase 1: thrA; bifunctional aspartokinase / homoserine dehydrogenase 2: metL. Alternatively: L-Homoserine + NADP+ <=> L-Aspartate 4-semialdehyde + NADPH + H+ (R01775, EC 1.1.1.3). Catalysed by bifunctional aspartokinase / homoserine dehydrogenase 1: thrA; bifunctional aspartokinase / homoserine dehydrogenase 2: metL.
4) L-Homoserine => O-Phospho-L-homoserine. ATP + L-Homoserine <=> ADP + O-Phospho-L-homoserine (R01771, EC 2.7.1.39). Catalysed by homoserine kinase: thrB (NCTC12917_03024).
5) O-Phospho-L-homoserine => L-Threonine. O-Phospho-L-homoserine + H2O <=> L-Threonine + Orthophosphate (R01466, EC 4.2.3.1). Catalysed by threonine synthase: thrC_1 (NCTC12917_03023), thrC_2 (NCTC12917_03619).

Reaction sequence 2
1) 3-Phospho-D-glycerate <=> 3-Phosphonooxypyruvate. 3-Phospho-D-glycerate + NAD+ <=> 3-Phosphonooxypyruvate + NADH + H+ (R01513, EC 1.1.1.95). Catalysed by D-3-phosphoglycerate dehydrogenase / 2-oxoglutarate reductase: tkrA (NCTC12917_00979), serA (NCTC12917_02562).
2) 3-Phosphonooxypyruvate <=> O-Phospho-L-serine. O-Phospho-L-serine + 2-Oxoglutarate <=> 3-Phosphonooxypyruvate + L-Glutamate (R04173, EC 2.6.1.52). Catalysed by phosphoserine aminotransferase: serC (NCTC12917_01778).
3) O-Phospho-L-serine => L-Serine. O-Phospho-L-serine + H2O <=> L-Serine + Orthophosphate (R00582, EC 3.1.3.3). Catalysed by phosphoserine phosphatase: serB_1 (NCTC12917_00551).

Reaction sequence 3
1) Glycine + Lipoylprotein <=> [Protein]-S8-aminomethyldihydrolipoyllysine + CO2 (R03425, EC 1.4.4.2). Catalysed by glycine cleavage system P protein (glycine dehydrogenase): gcvP (NCTC12917_02435).
2) [Protein]-S8-aminomethyldihydrolipoyllysine + Tetrahydrofolate <=> Dihydrolipoylprotein + 5,10-Methylenetetrahydrofolate + Ammonia (R04125, EC 2.1.2.10). Catalysed by glycine cleavage system T protein (aminomethyltransferase): gcvT (NCTC12917_02437).
3) Dihydrolipoylprotein => Lipoylprotein. Dihydrolipoylprotein + NAD+ <=> Lipoylprotein + NADH + H+ (R03815, EC 1.8.1.4). Catalysed by dihydrolipoyl dehydrogenase: lpdA (NCTC12917_03760).
4) From the substrate of step 2: Glycine + Tetrahydrofolate => Ammonia + 5,10-Methylenetetrahydrofolate. Glycine + Tetrahydrofolate + NAD+ <=> 5,10-Methylenetetrahydrofolate + Ammonia + CO2 + NADH + H+ (R01221, EC 1.4.1.27). Catalysed by glycine cleavage system P protein (glycine dehydrogenase): gcvP; dihydrolipoyl dehydrogenase: lpdA; glycine cleavage system T protein (aminomethyltransferase): gcvT; glycine cleavage system H protein: gcvH (NCTC12917_02436).

Further reactions
* Glycine <=> L-Serine. 5,10-Methylenetetrahydrofolate + Glycine + H2O <=> Tetrahydrofolate + L-Serine (R00945, EC 2.1.2.1). Catalysed by glycine hydroxymethyltransferase: glyA (NCTC12917_00995).
* L-Serine => Pyruvate. L-Serine <=> Pyruvate + Ammonia (R00220, EC 4.3.1.17, 4.3.1.19). Catalysed by L-serine dehydratase: sdaA-1 (NCTC12917_02005), sdaA-2 (NCTC12917_02006); threonine dehydratase: ilvA (NCTC12917_00113).
* Glycine <=> L-2-Amino-3-oxobutanoic acid. Acetyl-CoA + Glycine <=> CoA + L-2-Amino-3-oxobutanoic acid (R00371, EC 2.3.1.29). Catalysed by glycine C-acetyltransferase: kbl (NCTC12917_03988).
* Glycine <=> L-Allothreonine. L-Allothreonine <=> Glycine + Acetaldehyde (R06171, EC 4.1.2.49). Catalysed by L-allo-threonine aldolase: ltaA (NCTC12917_02364).
* L-Allothreonine => L-2-Amino-3-oxobutanoic acid. L-Allothreonine + NADP+ <=> L-2-Amino-3-oxobutanoic acid + NADPH + H+ (R10851, EC 1.1.1.381). Catalysed by 3-hydroxy acid dehydrogenase / malonic semialdehyde reductase: ydfG (NCTC12917_00412).
* L-Threonine => 2-Oxobutanoate. L-Threonine <=> 2-Oxobutanoate + Ammonia (R00996, EC 4.3.1.19). Catalysed by threonine dehydratase: ilvA.
* L-Threonine => L-2-Amino-3-oxobutanoic acid. L-Threonine + NAD+ <=> L-2-Amino-3-oxobutanoic acid + NADH + H+ (R01465, EC 1.1.1.103). Catalysed by threonine 3-dehydrogenase: tdh (NCTC12917_03989).
* L-Serine <=> D-Serine (R00589, EC 5.1.1.10). Catalysed by amino-acid racemase: ygeA (NCTC12917_00766); amino-acid racemase: alr (NCTC12917_01618).
* D-Serine <=> Pyruvate. D-Serine <=> Pyruvate + Ammonia (R00221, EC 4.3.1.18). Catalysed by D-serine dehydratase: dsdA (NCTC12917_02967).
* L-Serine => Phosphatidylserine. CDP-diacylglycerol + L-Serine <=> CMP + Phosphatidylserine (R01800, EC 2.7.8.8). Catalysed by CDP-diacylglycerol---serine O-phosphatidyltransferase: pssA (NCTC12917_04048).
* L-Serine => L-Tryptophan. L-Serine + Indoleglycerol phosphate <=> L-Tryptophan + D-Glyceraldehyde 3-phosphate + H2O (R02722, EC 4.2.1.20). Catalysed by tryptophan synthase alpha chain: trpA (NCTC12917_02904); tryptophan synthase beta chain: trpB (NCTC12917_02903).
* D-Glycerate <=> Hydroxypyruvate. D-Glycerate + NAD+ <=> Hydroxypyruvate + NADH + H+ (R01388, EC 1.1.1.29). Catalysed by glycerate dehydrogenase: hprA (NCTC12917_01088).
* D-Glycerate => 2-Phospho-D-glycerate. D-Glycerate + ATP <=> 2-Phospho-D-glycerate + ADP (R08572, EC 2.7.1.165). Catalysed by glycerate 2-kinase: glxK (NCTC12917_00581).
* 2-Phospho-D-glycerate <=> 3-Phospho-D-glycerate (R01518, EC 5.4.2.12). Catalysed by 2,3-bisphosphoglycerate-independent phosphoglycerate mutase: gpmI (NCTC12917_04040).

Name of this pathway: Glycine, serine and threonine metabolism - Aeromonas encheleia
KEGG pathway ael00260
Class: Metabolism > Amino acid metabolism

Modules complete in this genome
* Serine biosynthesis, glycerate-3P => serine (M00020)
* Threonine biosynthesis, aspartate => homoserine => threonine (M00018)
* Glycine cleavage system (M00621)
